Heme O biosynthesis in Flavobacterium beibuense F44-8

Class: Porphyrin-containing compound metabolism. Proteins placed by automatic annotation (unreviewed entries).

Sub-pathway: heme O from protoheme
Step 1 of 1: heme o synthase (EC 2.5.1.141). Genes: ctaB (Q763_10880, A0A0A2LMH6)
  heme b + (2E,6E)-farnesyl diphosphate + H2O = Fe(II)-heme o + diphosphate [RHEA:28070]
